# Predicted complex CDO1-LRRC58-TXNRD1-TXNRD2
Organism: Homo sapiens
Complex Portal accession: CPX-20041

Components:
1. CDO1 (Cysteine dioxygenase type 1, UniProt Q16878)
2. TXNRD1 (Thioredoxin reductase 1, cytoplasmic, UniProt Q16881)
3. LRRC58 (Leucine-rich repeat-containing protein 58, UniProt Q96CX6)
4. TXNRD2 (Thioredoxin reductase 2, mitochondrial, UniProt Q9NNW7)

hu.MAP: huMAP3_10055.1
Evidence: machine learning method evidence used in automatic assertion (ECO:0008004)